ABC transporters - Mycolicibacterium rufum
KEGG pathway mrf02010
Organism: Mycolicibacterium rufum (Prokaryotes > Bacteria > Actinomycetota > Mycolicibacterium)
The steps and any description are KEGG's general ones. This genome's genes are matched to them by orthology.
Class: Environmental Information Processing > Membrane transport

The ATP-binding cassette (ABC) transporters form one of the largest known protein families, and are widespread in bacteria, archaea, and eukaryotes. They couple ATP hydrolysis to active transport of a wide variety of substrates such as ions, sugars, lipids, sterols, peptides, proteins, and drugs. The structure of a prokaryotic ABC transporter usually consists of three components; typically two integral membrane proteins each having six transmembrane segments, two peripheral proteins that bind and hydrolyze ATP, and a periplasmic (or lipoprotein) substrate-binding protein. Many of the genes for the three components form operons as in fact observed in many bacterial and archaeal genomes. On the other hand, in a typical eukaryotic ABC transporter, the membrane spanning protein and the ATP-binding protein are fused, forming a multi-domain protein with the membrane-spanning domain (MSD) and the nucleotide-binding domain (NBD).

Interactions and regulation (reference wiring, genes placed by orthology):
- Sulfate/Thiosulfate is linked to the complex of MJO55_17500 [cysA] + cysW + cysT (relation type not given).
- Orthophosphate is linked to the complex of pstB + pstA + pstC + pstS (relation type not given).
- L-Glutamine is linked to the complex of MJO55_21395 [glnQ] + MJO55_21400 [glnH] (relation type not given).
- Lipopolysaccharide is linked to the complex of MJO55_25830 [wzt] + MJO55_25840 [wzm] (relation type not given).
- Taurine is linked to the complex of MJO55_00530 [tauB] + MJO55_00520 [tauC] + MJO55_00525 [tauA] (relation type not given).
- Alkanesulfonate is linked to the complex of MJO55_15550 [ssuB]/MJO55_17605 [ssuB] + MJO55_12015 [ssuC]/MJO55_15555 [ssuC]/MJO55_17600 [ssuC] + MJO55_15545 [ssuA]/MJO55_17595 [ssuA] (relation type not given).
- Spermidine/Putrescine is linked to the complex of MJO55_02690 [potA]/MJO55_15355 [potA] + MJO55_02675 [potB]/MJO55_15365 [potB] + MJO55_02670 [potC]/MJO55_15370 [potC] + MJO55_02680 [potD]/MJO55_15360 [potD] (relation type not given).
- Fe3+ is linked to the complex of MJO55_28695 [afuC]/MJO55_14130 [afuC] + MJO55_28700 [afuB]/MJO55_14125 [afuB] + MJO55_28705 [afuA]/MJO55_14120 [afuA] (relation type not given).
- Molybdate is linked to the complex of MJO55_11350 [modC] + MJO55_11355 [modB] + modA (relation type not given).
- L-Cystine is linked to the complex of MJO55_25425 [tcyC] + MJO55_25420 [tcyA] (relation type not given).
- L-Glutamate is linked to the complex of MJO55_10915 [gluA] + MJO55_10900 [gluD] + MJO55_10905 [gluC] + MJO55_10910 [gluB] (relation type not given).
- Maltose/Maltodextrin is linked to ugpC/MJO55_11825 [msmX] (relation type not given).
- Betaine/Choline/L-Proline is linked to the complex of MJO55_25585 [opuA]/MJO55_15630 [opuA] + MJO55_25575 [opuBD] group (MJO55_25575 [opuBD], MJO55_25580 [opuBD], MJO55_15625 [opuBD], MJO55_15635 [opuBD]) + MJO55_25590 [opuC]/MJO55_15620 [opuC] (relation type not given).
- Galactose oligosaccharide/Cyclomaltodextrin/Maltodextrin is linked to ugpC/MJO55_11825 [msmX] (relation type not given).
- L-Valine/L-Leucine/L-Isoleucine is linked to the complex of MJO55_13000 [livF] + MJO55_12995 [livG] + MJO55_12990 [livM] + MJO55_12985 [livH] + MJO55_12980 [livK] (relation type not given).
- Melibiose/Raffinose/Isomaltotriose is linked to ugpC/MJO55_11825 [msmX] (relation type not given).
- Mannitol/D-Sorbitol is linked to ugpC/MJO55_11825 [msmX] (relation type not given).
- D-Methionine is linked to the complex of MJO55_17745 [metN] + MJO55_17750 [metI] + MJO55_17755 [metQ] (relation type not given).
- Sucrose/Maltose/alpha,alpha-Trehalose is linked to ugpC/MJO55_11825 [msmX] (relation type not given).
- alpha,alpha-Trehalose/Maltose is linked to the complex of MJO55_11390 [thuG] + MJO55_11395 [thuF] + MJO55_11400 [thuE] (relation type not given).
- Glutathione is linked to the complex of MJO55_19905 [gsiA] + MJO55_19900 [gsiD] + MJO55_19895 [gsiC] + MJO55_19910 [gsiB] (relation type not given).
- Cellobiose is linked to ugpC/MJO55_11825 [msmX] (relation type not given).
- alpha-1,5-L-Arabinobiose/alpha-1,5-L-Arabinotriose/alpha-1,5-L-Arabinotetraose is linked to ugpC/MJO55_11825 [msmX] (relation type not given).
- Chitobiose is linked to ugpC/MJO55_11825 [msmX] (relation type not given).
- Phospholipid is linked to the complex of MJO55_05135 [mlaF] + MJO55_23725 [mlaE] group (MJO55_23725 [mlaE], MJO55_23730 [mlaE], MJO55_00585 [mlaE], MJO55_00590 [mlaE], MJO55_17700 [mlaE], MJO55_17705 [mlaE], MJO55_18775 [mlaE], MJO55_18780 [mlaE], MJO55_20830 [mlaE], MJO55_20835 [mlaE]) + MJO55_23295 [mlaD] group (MJO55_23295 [mlaD], MJO55_23695 [mlaD], MJO55_23700 [mlaD], MJO55_23705 [mlaD], MJO55_23710 [mlaD], MJO55_23715 [mlaD], MJO55_23720 [mlaD], MJO55_00595 [mlaD], MJO55_00600 [mlaD], MJO55_00605 [mlaD], MJO55_00610 [mlaD], MJO55_00615 [mlaD], MJO55_00620 [mlaD], MJO55_17670 [mlaD], MJO55_17675 [mlaD], MJO55_17680 [mlaD], MJO55_17685 [mlaD], MJO55_17690 [mlaD], MJO55_18745 [mlaD], MJO55_18750 [mlaD], MJO55_18755 [mlaD], MJO55_18760 [mlaD], MJO55_18765 [mlaD], MJO55_18770 [mlaD], MJO55_20800 [mlaD], MJO55_20805 [mlaD], MJO55_20810 [mlaD], MJO55_20815 [mlaD], MJO55_20820 [mlaD], MJO55_20825 [mlaD]) (relation type not given).
- Coelichelin/Fe-enterobactin is linked to the complex of MJO55_15305 [fagD] + MJO55_15260 [fepD] + MJO55_15270 [fepC] + MJO55_15265 [fepG] (relation type not given).
- D-Glucose/D-Mannose is linked to ugpC/MJO55_11825 [msmX] (relation type not given).
- D-Xylose is linked to the complex of MJO55_24095 [xylG] + MJO55_24090 [xylH] + MJO55_24100 [xylF] (relation type not given).
- AI-2/D-Ribose/D-Xylose is linked to the complex of MJO55_26690 [rbsA] + MJO55_26695 [rbsC] + MJO55_26700 [rbsB] (relation type not given).
- Cobalt ion is linked to the complex of cbiQ + MJO55_10315 [cbiM] + MJO55_10330 [cbiO] + MJO55_10320 [cbiN] (relation type not given).
- Nickel is linked to the complex of cbiQ + MJO55_10315 [cbiM] + MJO55_10330 [cbiO] (relation type not given).
- D-Fructose is linked to the complex of MJO55_27370 [frcA] + MJO55_27375 [frcC] + MJO55_27380 [frcB] (relation type not given).
- Biotin is linked to MJO55_27415 [ecfT]/MJO55_17240 [ecfT] (relation type not given).

Genes:
- MJO55_17515: sulfate ABC transporter substrate-binding protein [K23163]
- cysT (MJO55_17510): sulfate ABC transporter permease subunit CysT [K02046]
- cysW (MJO55_17505): sulfate ABC transporter permease subunit CysW [K02047]
- MJO55_17500: TOBE-like domain-containing protein [K02045; EC 7.3.2.3]
- MJO55_00525: ABC transporter substrate-binding protein [K15551]
- MJO55_00520: ABC transporter permease [K15552]
- MJO55_00530: ABC transporter ATP-binding protein [K10831; EC 7.6.2.7]
- MJO55_15545: ABC transporter substrate-binding protein [K15553]
- MJO55_17595: ABC transporter substrate-binding protein [K15553]
- MJO55_12015: ABC transporter permease subunit [K15554]
- MJO55_15555: ABC transporter permease [K15554]
- MJO55_17600: ABC transporter permease [K15554]
- MJO55_15550: ABC transporter ATP-binding protein [K15555; EC 7.6.2.14]
- MJO55_17605: ABC transporter ATP-binding protein [K15555; EC 7.6.2.14]
- modA (MJO55_11360): molybdate ABC transporter substrate-binding protein [K02020]
- MJO55_11355: ABC transporter permease [K02018]
- MJO55_11350: ATP-binding cassette domain-containing protein [K02017; EC 7.3.2.5]
- MJO55_28705: iron ABC transporter substrate-binding protein [K02012]
- MJO55_14120: iron ABC transporter substrate-binding protein [K02012]
- MJO55_28700: iron ABC transporter permease [K02011]
- MJO55_14125: iron ABC transporter permease [K02011]
- MJO55_28695: ABC transporter ATP-binding protein [K02010; EC 7.2.2.7]
- MJO55_14130: ABC transporter ATP-binding protein [K02010; EC 7.2.2.7]
- MJO55_02680: spermidine/putrescine ABC transporter substrate-binding protein [K11069]
- MJO55_15360: spermidine/putrescine ABC transporter substrate-binding protein [K11069]
- MJO55_02670: ABC transporter permease [K11070]
- MJO55_15370: ABC transporter permease [K11070]
- MJO55_02675: ABC transporter permease [K11071]
- MJO55_15365: ABC transporter permease [K11071]
- MJO55_02690: ABC transporter ATP-binding protein [K11072; EC 7.6.2.11]
- MJO55_15355: ABC transporter ATP-binding protein [K11072; EC 7.6.2.11]
- MJO55_25590: ABC transporter substrate-binding protein [K05845]
- MJO55_15620: glycine betaine ABC transporter substrate-binding protein [K05845]
- MJO55_25575: ABC transporter permease [K05846]
- MJO55_25580: ABC transporter permease [K05846]
- MJO55_15625: ABC transporter permease [K05846]
- MJO55_15635: ABC transporter permease [K05846]
- MJO55_25585: ATP-binding cassette domain-containing protein [K05847; EC 7.6.2.9]
- MJO55_15630: betaine/proline/choline family ABC transporter ATP-binding protein [K05847; EC 7.6.2.9]
- ugpC (MJO55_07055): sn-glycerol-3-phosphate ABC transporter ATP-binding protein UgpC [K10112; EC 7.5.2.-]
- ugpC (MJO55_11385): sn-glycerol-3-phosphate ABC transporter ATP-binding protein UgpC [K10112; EC 7.5.2.-]
- MJO55_11825: ABC transporter ATP-binding protein [K10112; EC 7.5.2.-]
- MJO55_11400: extracellular solute-binding protein [K10236]
- MJO55_11395: sugar ABC transporter permease [K10237]
- MJO55_11390: carbohydrate ABC transporter permease [K10238]
- MJO55_23295: MCE family protein [K02067]
- MJO55_23695: MCE family protein [K02067]
- MJO55_23700: MCE family protein [K02067]
- MJO55_23705: MCE family protein [K02067]
- MJO55_23710: virulence factor Mce family protein [K02067]
- MJO55_23715: MCE family protein [K02067]
- MJO55_23720: MCE family protein [K02067]
- MJO55_00595: MCE family protein [K02067]
- MJO55_00600: virulence factor Mce family protein [K02067]
- MJO55_00605: MCE family protein [K02067]
- MJO55_00610: virulence factor Mce family protein [K02067]
- MJO55_00615: virulence factor Mce family protein [K02067]
- MJO55_00620: MCE family protein [K02067]
- MJO55_17670: MCE family protein [K02067]
- MJO55_17675: MCE family protein [K02067]
- MJO55_17680: MCE family protein [K02067]
- MJO55_17685: MCE family protein [K02067]
- MJO55_17690: MCE family protein [K02067]
- MJO55_18745: MCE family protein [K02067]
- MJO55_18750: MCE family protein [K02067]
- MJO55_18755: MCE family protein [K02067]
- MJO55_18760: MCE family protein [K02067]
- MJO55_18765: MCE family protein [K02067]
- MJO55_18770: MCE family protein [K02067]
- MJO55_20800: MCE family protein [K02067]
- MJO55_20805: virulence factor Mce family protein [K02067]
- MJO55_20810: virulence factor Mce family protein [K02067]
- MJO55_20815: MCE family protein [K02067]
- MJO55_20820: virulence factor Mce family protein [K02067]
- MJO55_20825: MCE family protein [K02067]
- MJO55_23725: ABC transporter permease [K02066]
- MJO55_23730: ABC transporter permease [K02066]
- MJO55_00585: ABC transporter permease [K02066]
- MJO55_00590: ABC transporter permease [K02066]
- MJO55_17700: ABC transporter permease [K02066]
- MJO55_17705: ABC transporter permease [K02066]
- MJO55_18775: ABC transporter permease [K02066]
- MJO55_18780: ABC transporter permease [K02066]
- MJO55_20830: ABC transporter permease [K02066]
- MJO55_20835: ABC transporter permease [K02066]
- MJO55_05135: ATP-binding cassette domain-containing protein [K02065]
- MJO55_26700: substrate-binding domain-containing protein [K10439]
- MJO55_26695: ABC transporter permease [K10440]
- MJO55_26690: sugar ABC transporter ATP-binding protein [K10441; EC 7.5.2.7]
- MJO55_24100: substrate-binding domain-containing protein [K10543]
- MJO55_24090: ABC transporter permease [K10544]
- MJO55_24095: ATP-binding cassette domain-containing protein [K10545; EC 7.5.2.10]
- MJO55_27380: substrate-binding domain-containing protein [K10552]
- MJO55_27375: ABC transporter permease [K10553]
- MJO55_27370: ATP-binding cassette domain-containing protein [K10554]
- pstS (MJO55_23195): phosphate ABC transporter substrate-binding protein PstS [K02040]
- pstC (MJO55_23190): phosphate ABC transporter permease subunit PstC [K02037]
- pstA (MJO55_23185): phosphate ABC transporter permease PstA [K02038]
- pstB (MJO55_23180): phosphate ABC transporter ATP-binding protein PstB [K02036; EC 7.3.2.1]
- MJO55_21400: amino acid ABC transporter substrate-binding protein/permease [K10036]
- MJO55_21395: amino acid ABC transporter ATP-binding protein [K10038; EC 7.4.2.1]
- MJO55_10910: glutamate ABC transporter substrate-binding protein [K10005]
- MJO55_10905: amino acid ABC transporter permease [K10006]
- MJO55_10900: amino acid ABC transporter permease [K10007]
- MJO55_10915: amino acid ABC transporter ATP-binding protein [K10008; EC 7.4.2.1]
- MJO55_25420: ABC transporter permease subunit [K02424]
- MJO55_25425: amino acid ABC transporter ATP-binding protein [K10010; EC 7.4.2.1]
- MJO55_12980: branched-chain amino acid ABC transporter substrate-binding protein [K01999]
- MJO55_12985: branched-chain amino acid ABC transporter permease [K01997]
- MJO55_12990: branched-chain amino acid ABC transporter permease [K01998]
- MJO55_12995: ABC transporter ATP-binding protein [K01995]
- MJO55_13000: ABC transporter ATP-binding protein [K01996]
- MJO55_17755: MetQ/NlpA family ABC transporter substrate-binding protein [K02073]
- MJO55_17750: ABC transporter permease [K02072]
- MJO55_17745: ATP-binding cassette domain-containing protein [K02071]
- MJO55_19910: ABC transporter family substrate-binding protein [K13889]
- MJO55_19895: ABC transporter permease [K13890]
- MJO55_19900: ABC transporter permease [K13891]
- MJO55_19905: ABC transporter ATP-binding protein [K13892]
- MJO55_15305: ABC transporter substrate-binding protein [K25286]
- MJO55_15260: iron chelate uptake ABC transporter family permease subunit [K23186]
- MJO55_15265: iron chelate uptake ABC transporter family permease subunit [K23187]
- MJO55_15270: ABC transporter ATP-binding protein [K23188; EC 7.2.2.17, 7.2.2.-]
- MJO55_10320: PDGLE domain-containing protein [K02009]
- MJO55_10315: energy-coupling factor ABC transporter permease [K02007]
- cbiQ (MJO55_10325): cobalt ECF transporter T component CbiQ [K02008]
- MJO55_10330: energy-coupling factor ABC transporter ATP-binding protein [K02006]
- MJO55_27415: energy-coupling factor transporter transmembrane protein EcfT [K16785]
- MJO55_17240: energy-coupling factor transporter transmembrane protein EcfT [K16785]
- MJO55_25840: ABC transporter permease [K09690]
- MJO55_25830: ABC transporter ATP-binding protein [K09691; EC 7.5.2.14]
- ftsX (MJO55_08615): permease-like cell division protein FtsX [K09811]
- ftsE (MJO55_08610): cell division ATP-binding protein FtsE [K09812]
- MJO55_19960: ABC transporter ATP-binding protein/permease [K18887]
- MJO55_12890: ATP-binding cassette domain-containing protein [K16012]
- cydD (MJO55_12895): thiol reductant ABC exporter subunit CydD [K16013]
- MJO55_13875: ABC transporter ATP-binding protein/permease [K02471]
- MJO55_13880: ABC transporter ATP-binding protein/permease [K02471]
